GDP-alpha-D-mannose biosynthesis in Aspergillus sclerotialis

Class: Nucleotide-sugar biosynthesis. Proteins placed by automatic annotation (unreviewed entries).

Sub-pathway: alpha-D-mannose 1-phosphate from D-fructose 6-phosphate
Step 1 of 2: mannose-6-phosphate isomerase (EC 5.3.1.8). Genes: PHISCL_08423 (A0A3A2ZMZ0), PHISCL_03445 (A0A3A3A2H5)
  D-mannose 6-phosphate = D-fructose 6-phosphate [RHEA:12356]
Step 2 of 2: phosphomannomutase (EC 5.4.2.8). Genes: PHISCL_01093 (A0A3A3AB35)
  alpha-D-mannose 1-phosphate = D-mannose 6-phosphate [RHEA:11140]

Sub-pathway: GDP-alpha-D-mannose from alpha-D-mannose 1-phosphate (GTP route)
Step 1 of 1: mannose-1-phosphate guanylyltransferase (EC 2.7.7.13). Genes: PHISCL_09402 (A0A3A2Z615)
  alpha-D-mannose 1-phosphate + GTP + H(+) = GDP-alpha-D-mannose + diphosphate [RHEA:15229]
